Flagellar assembly - Skermanella mucosa
KEGG pathway smuc02040
Organism: Skermanella mucosa (Prokaryotes > Bacteria > Alphaproteobacteria > Skermanella)
The steps and any description are KEGG's general ones. This genome's genes are matched to them by orthology.
Class: Cellular Processes > Cell motility

[Genes]
  JL100_024370: flagellar hook-basal body complex protein FliE [K02408]
  fliF (JL100_024655): flagellar M-ring protein FliF [K02409]
  fliG (JL100_024660): flagellar motor switch protein FliG [K02410]
  JL100_024665: flagellar assembly protein FliH [K02411]
  fliI (JL100_024710): flagellar protein export ATPase FliI [K02412; EC 7.4.2.8]
  JL100_024705: flagellar FliJ family protein [K02413]
  JL100_024010: hypothetical protein [K02415]
  JL100_024440: flagellar basal body-associated FliL family protein [K02415]
  fliM (JL100_024435): flagellar motor switch protein FliM [K02416]
  fliN (JL100_024670): flagellar motor switch protein FliN [K02417]
  JL100_024395: flagellar biosynthetic protein FliO [K02418]
  fliP (JL100_024400): flagellar type III secretion system pore protein FliP [K02419]
  fliQ (JL100_024365): flagellar biosynthesis protein FliQ [K02420]
  JL100_024360: flagellar biosynthetic protein FliR [K02421]
  flhA (JL100_024680): flagellar biosynthesis protein FlhA [K02400]
  flhB (JL100_024355): flagellar biosynthesis protein FlhB [K02401]
  flgA (JL100_024455): flagellar basal body P-ring formation chaperone FlgA [K02386]
  flgB (JL100_024380): flagellar basal body rod protein FlgB [K02387]
  flgC (JL100_024375): flagellar basal body rod protein FlgC [K02388]
  JL100_026320: flagellar biosynthesis protein FlgG [K02388]
  JL100_024555: flagellar hook assembly protein FlgD [K02389]
  flgE (JL100_024560): flagellar hook protein FlgE [K02390]
  flgF (JL100_024445): flagellar basal-body rod protein FlgF [K02391]
  flgG (JL100_024450): flagellar basal-body rod protein FlgG [K02392]
  JL100_024460: flagellar basal body L-ring protein FlgH [K02393]
  JL100_024535: flagellar basal body P-ring protein FlgI [K02394]
  JL100_024540: rod-binding protein [K02395]
  flgK (JL100_024610): flagellar hook-associated protein FlgK [K02396]
  JL100_024605: hypothetical protein [K02397]
  JL100_001330: flagellin [K02406]
  JL100_015575: hypothetical protein [K02406]
  JL100_022795: hypothetical protein [K02406]
  JL100_024595: hypothetical protein [K02406]
  JL100_028100: hypothetical protein [K02406]
  motA (JL100_002120): flagellar motor stator protein MotA [K02556]
  motA (JL100_008475): flagellar motor stator protein MotA [K02556]
  JL100_002115: OmpA family protein [K02557]
  motB (JL100_008480): flagellar motor protein MotB [K02557]
  JL100_009910: sigma-70 family RNA polymerase sigma factor [K03086]
  rpoD (JL100_011865): RNA polymerase sigma factor RpoD [K03086]
  rpoN (JL100_005185): RNA polymerase factor sigma-54 [K03092]
  JL100_024675: sigma-54 dependent transcriptional regulator [K10943]
  JL100_030335: hypothetical protein [K02405]
